# RNA biosynthesis > DNA-dependent RNA polymerase (Pol) complexes > Pol I-V shared regulatory components > subunit 6

Organism: Citrus clementina
Source: MapMan bin assignment (PLAZA 5.0)

Genes assigned to this bin (1):
- LOC18033238 (DNA-directed RNA polymerases II, IV and V subunit 6A)

Identifier: 15.1.6.4
Parent bin: RNA biosynthesis > DNA-dependent RNA polymerase (Pol) complexes > Pol I-V shared regulatory components
